Beta-catenin independent WNT signaling

Organism: Xenopus tropicalis
Source: Reactome R-XTR-3858494; GO: non-canonical Wnt signaling pathway (GO:0035567)

Inferred computationally, by protein orthology, from the curated human pathway; names of forms and residue numbers follow that pathway's proteins.

PMID: 7739543, 23140633, 22935904, 8065359, 21903638, 23256519

Part of: Signaling by WNT
Child pathways:
- PCP/CE pathway
- Ca2+ pathway

Genes (sub-pathways included) (68): A0A6I8PNV7, ap2a1, ap2b1, ap2m1, arrb2, camk2a, clta, cltb, cltc, ctnnb1, daam1, dvl2, fzd2, fzd3, fzd4, fzd5, fzd6, fzd8, gnat2, gnb1, gnb3, gnb4, gnb5, gng10, gng12, gng3, gng4, gng7, gngt1, lef1, map3k7, nlk, pde6a, pde6b, pfn2, prickle1, prkcb, prkcg, psma1, psma2, psma3, psma4, psma5, psma6, psma7, psmb1, psmb2, psmc1, psmc2, psmc3, psmc4, psmc5, psmc6, psmd1, psmd11, psmd12, psmd13, psmd14, psmd2, psmd3, psmd6, psmd7, psmd8, rhoa, ror1, ror2, wnt11, wnt5a